Protein biosynthesis > translation elongation > eEF1 aminoacyl-tRNA binding factor activity
Selaginella moellendorffii, MapMan bin assignment (PLAZA 5.0)

Identifier: 17.5.1
Parent bin: Protein biosynthesis > translation elongation
Child terms with annotated genes: Protein biosynthesis > translation elongation > eEF1 aminoacyl-tRNA binding factor activity > aminoacyl-tRNA binding factor (eEF1A) (3); Protein biosynthesis > translation elongation > eEF1 aminoacyl-tRNA binding factor activity > eEF1B eEF1A-GDP-recycling complex (2)

Protein biosynthesis > translation elongation > eEF1 aminoacyl-tRNA binding factor activity > aminoacyl-tRNA binding factor (eEF1A) (3):
- SMO115G0092
- SMO119G0284
- SMO119G0388

Protein biosynthesis > translation elongation > eEF1 aminoacyl-tRNA binding factor activity > eEF1B eEF1A-GDP-recycling complex (2):
SMO114G0001, SMO147G0278
